Phosphatidylethanolamine biosynthesis in Azonexus hydrophilus

Class: Phospholipid metabolism. Proteins placed by automatic annotation (unreviewed entries).

Sub-pathway: phosphatidylethanolamine from CDP-diacylglycerol
Step 2 of 2: phosphatidylserine decarboxylase (EC 4.1.1.65). Genes: psd (BJN45_14955, A0A1R1I1F0)
  a 1,2-diacyl-sn-glycero-3-phospho-L-serine + H(+) = a 1,2-diacyl-sn-glycero-3-phosphoethanolamine + CO2 [RHEA:20828]
